Pathway: Teichoic acid biosynthesis - Methylobacterium tardum
KEGG pathway mtad00552
Organism: Methylobacterium tardum (Prokaryotes > Bacteria > Alphaproteobacteria > Methylobacterium)
Projected from a reference pathway through KEGG orthologs, so not all of it need apply to this organism.
Class: Metabolism > Glycan biosynthesis and metabolism

[Reactions]
di-trans,poly-cis-Undecaprenyl diphosphate => di-trans,poly-cis-Undecaprenyl phosphate. di-trans,poly-cis-Undecaprenyl diphosphate + H2O <=> di-trans,poly-cis-Undecaprenyl phosphate + Orthophosphate (R05627, EC 3.6.1.27). Catalysed by undecaprenyl-diphosphatase: M6G65_32590.
